KBase model GCF_001705175.1: Cofactor and Prosthetic Group Biosynthesis
Organism: Flavobacterium anhuiense
4 reactions and 9 genes.
The model file names no subsystems; reactions are grouped by the subsystem or pathway that their identifiers have in BiGG, VMH, KEGG or MetaCyc, so a group may be only a fragment of its pathway.

reaction | equation | compartment | EC | gene rule | PMID
Biotin synthase | S-Adenosyl-L-methionine + S + Dethiobiotin -> L-Methionine + H+ + BIOT + 5'-Deoxyadenosine | cytosol | 2.8.1.6 | bioB [BB050_RS17385] | -
thiazole phosphate synthesis | ATP + L-Tyrosine + L-Cysteine + 1-deoxy-D-xylulose5-phosphate -> H2O + CO2 + PPi + AMP + L-Alanine + 2 H+ + 4-Methyl-5--2-phosphoethyl-thiazole + 4-Hydroxy-benzylalcohol | cytosol | - | BB050_RS13760 and BB050_RS04985 and moeB [BB050_RS14550] and thiS [BB050_RS04950] and BB050_RS16115 and BB050_RS18310 and BB050_RS04975 and BB050_RS00680 | -
4-amino-2-methyl-5-phosphomethylpyrimidine synthetase | H2O + NAD + AIR -> NADH + 2 Formate + 4 H+ + 4-Amino-5-phosphomethyl-2-methylpyrimidine | cytosol | - | - | -
S-adenosylmethione:2-demethylmenaquinone methyltransferase | S-Adenosyl-L-methionine + 2-Demethylmenaquinone 8 -> S-Adenosyl-homocysteine + H+ + Menaquinone 8 | cytosol | - | - | -